Organism: Aegilops tauschii
Source: MapMan bin assignment (PLAZA 5.0)

Genes assigned to this bin (1):
- AET3Gv20356400

MapMan bin: Cell wall organisation > cellulose > cellulose-hemicellulose network assembly > regulatory protein (KOBITO)
Identifier: 21.1.2.3
Parent bin: Cell wall organisation > cellulose > cellulose-hemicellulose network assembly
